MapMan bin: Protein homeostasis > proteolysis > serine-type peptidase activities > chloroplast Clp-type protease complex
Species: Malus domestica
Database: MapMan bin assignment (PLAZA 5.0)
Identifier: 19.4.2.9
Parent bin: Protein homeostasis > proteolysis > serine-type peptidase activities
Child terms with annotated genes: Protein homeostasis > proteolysis > serine-type peptidase activities > chloroplast Clp-type protease complex > proteolytic core component ClpP1/3-6 (7); Protein homeostasis > proteolysis > serine-type peptidase activities > chloroplast Clp-type protease complex > non-proteolytic core component ClpR (6); Protein homeostasis > proteolysis > serine-type peptidase activities > chloroplast Clp-type protease complex > plant-specific stabilizing component ClpT (2); Protein homeostasis > proteolysis > serine-type peptidase activities > chloroplast Clp-type protease complex > chaperone component ClpC (2); Protein homeostasis > proteolysis > serine-type peptidase activities > chloroplast Clp-type protease complex > chaperone component ClpD (1); Protein homeostasis > proteolysis > serine-type peptidase activities > chloroplast Clp-type protease complex > adaptor component ClpS (3); Protein homeostasis > proteolysis > serine-type peptidase activities > chloroplast Clp-type protease complex > adaptor component ClpF (1)

Protein homeostasis > proteolysis > serine-type peptidase activities > chloroplast Clp-type protease complex > proteolytic core component ClpP1/3-6 (7):
MD00G1140700, MD02G1275200, MD03G1292800, MD05G1045200, MD05G1265700, MD07G1043100, MD10G1052100

Protein homeostasis > proteolysis > serine-type peptidase activities > chloroplast Clp-type protease complex > non-proteolytic core component ClpR (6):
MD04G1052700 MD04G1200900 MD05G1098400 MD06G1047500 MD10G1104200 MD12G1213400

Protein homeostasis > proteolysis > serine-type peptidase activities > chloroplast Clp-type protease complex > plant-specific stabilizing component ClpT (2):
- MD00G1055600
- MD02G1320000

Protein homeostasis > proteolysis > serine-type peptidase activities > chloroplast Clp-type protease complex > chaperone component ClpC (2):
MD14G1148700 MD06G1132300

Protein homeostasis > proteolysis > serine-type peptidase activities > chloroplast Clp-type protease complex > chaperone component ClpD (1):
- MD06G1128400

Protein homeostasis > proteolysis > serine-type peptidase activities > chloroplast Clp-type protease complex > adaptor component ClpS (3):
MD13G1045100, MD14G1223300, MD16G1046400

Protein homeostasis > proteolysis > serine-type peptidase activities > chloroplast Clp-type protease complex > adaptor component ClpF (1):
- MD16G1064900
